Organism: Murinocardiopsis flavida. Proteins placed by automatic annotation (unreviewed entries).

Member: aconitate hydratase (EC 4.2.1.3). Genes: CLV63_1396 (A0A2P8CGT3)
  citrate = D-threo-isocitrate [RHEA:10336]
Member: 3-isopropylmalate dehydratase (EC 4.2.1.33). Genes: leuC (CLV63_11419, A0A2P8DED0)
  (2R,3S)-3-isopropylmalate = (2S)-2-isopropylmalate [RHEA:32287]

Pathway: propanoate degradation (organic acid metabolism) in Murinocardiopsis flavida.
